LPS lipid A biosynthesis in Actinacidiphila paucisporea

Class: Bacterial outer membrane biogenesis. Proteins placed by automatic annotation (unreviewed entries).

Member: UDP-N-acetylglucosamine diphosphorylase (EC 2.7.7.23); glucosamine-1-phosphate N-acetyltransferase (EC 2.3.1.157). Genes: glmU (SAMN05216499_107166, A0A1M7F1N4)
  N-acetyl-alpha-D-glucosamine 1-phosphate + UTP + H(+) = UDP-N-acetyl-alpha-D-glucosamine + diphosphate [RHEA:13509]
  alpha-D-glucosamine 1-phosphate + acetyl-CoA = N-acetyl-alpha-D-glucosamine 1-phosphate + CoA + H(+) [RHEA:13725]
